A KEGG organism pathway
Organism: Triticum aestivum (bread wheat) (Eukaryotes > Plants > Monocots > Grass family)
Projected from a reference pathway through KEGG orthologs, so not all of it need apply to this organism.

[Genes]
123062317: DNA-(apurinic or apyrimidinic site) endonuclease, chloroplastic-like isoform X1 [K01142; EC 3.1.11.2]
123062318: DNA-(apurinic or apyrimidinic site) endonuclease, chloroplastic-like [K01142; EC 3.1.11.2]
123071083: DNA-(apurinic or apyrimidinic site) endonuclease, chloroplastic-like isoform X1 [K01142; EC 3.1.11.2]
123071085: DNA-(apurinic or apyrimidinic site) endonuclease, chloroplastic-like [K01142; EC 3.1.11.2]
123079450: DNA-(apurinic or apyrimidinic site) endonuclease, chloroplastic-like isoform X1 [K01142; EC 3.1.11.2]
123079451: DNA-(apurinic or apyrimidinic site) endonuclease, chloroplastic-like isoform X1 [K01142; EC 3.1.11.2]
123045938: probable GMP synthase [glutamine-hydrolyzing] [K01246; EC 3.2.2.20]
123053805: probable GMP synthase [glutamine-hydrolyzing] [K01246; EC 3.2.2.20]
123058754: DNA-3-methyladenine glycosylase-like [K01246; EC 3.2.2.20]
123062307: uncharacterized protein LOC123062307 [K01246; EC 3.2.2.20]
123065881: DNA-3-methyladenine glycosylase-like [K01246; EC 3.2.2.20]
123071079: uncharacterized protein LOC123071079 [K01246; EC 3.2.2.20]
123072665: translation initiation factor IF-2-like isoform X1 [K01246; EC 3.2.2.20]
123079443: uncharacterized protein LOC123079443 [K01246; EC 3.2.2.20]
123079653: DNA-3-methyladenine glycosylase-like [K01246; EC 3.2.2.20]
123103863: uncharacterized protein LOC123103863 [K01246; EC 3.2.2.20]
123112092: uncharacterized protein LOC123112092 [K01246; EC 3.2.2.20]
123121623: uncharacterized protein LOC123121623 [K01246; EC 3.2.2.20]
123149459: uncharacterized protein LOC123149459 [K01246; EC 3.2.2.20]
123156884: transcriptional regulatory protein AlgP-like isoform X1 [K01246; EC 3.2.2.20]
123157585: uncharacterized protein LOC123157585 [K01246; EC 3.2.2.20]
123165752: probable GMP synthase [glutamine-hydrolyzing] [K01246; EC 3.2.2.20]
123189662: probable GMP synthase [glutamine-hydrolyzing] [K01246; EC 3.2.2.20]
123068777: alkylbase DNA glycosidase-like protein mag2 [K01247; EC 3.2.2.21]
123069586: alkylbase DNA glycosidase-like protein mag2 [K01247; EC 3.2.2.21]
123146647: alkylbase DNA glycosidase-like protein mag2 [K01247; EC 3.2.2.21]
123148151: alkylbase DNA glycosidase-like protein mag2 [K01247; EC 3.2.2.21]
123183174: alkylbase DNA glycosidase-like protein mag2 [K01247; EC 3.2.2.21]
123183247: alkylbase DNA glycosidase-like protein mag2 [K01247; EC 3.2.2.21]
123042280: DNA polymerase epsilon catalytic subunit A-like isoform X1 [K02324; EC 2.7.7.7]
123078194: DNA polymerase epsilon catalytic subunit A-like [K02324; EC 2.7.7.7]
123180924: DNA polymerase epsilon catalytic subunit A-like isoform X1 [K02324; EC 2.7.7.7]
123060456: DNA polymerase epsilon subunit B-like [K02325; EC 2.7.7.7]
123068998: DNA polymerase epsilon subunit B-like [K02325; EC 2.7.7.7]
123077528: DNA polymerase epsilon subunit B-like [K02325; EC 2.7.7.7]
123087399: DNA polymerase epsilon subunit 3-like [K02326; EC 2.7.7.7]
123090519: DNA polymerase epsilon subunit D-like [K02326; EC 2.7.7.7]
123095584: DNA polymerase epsilon subunit 3-like isoform X1 [K02326; EC 2.7.7.7]
123103240: uncharacterized protein LOC123103240 [K02326; EC 2.7.7.7]
123133446: uncharacterized protein LOC123133446 isoform X1 [K02326; EC 2.7.7.7]
123142405: DNA polymerase epsilon subunit 3-like [K02326; EC 2.7.7.7]
123172744: uncharacterized protein LOC123172744 isoform X1 [K02326; EC 2.7.7.7]
123086692: DNA polymerase delta catalytic subunit-like isoform X1 [K02327; EC 2.7.7.7]
123091308: DNA polymerase delta catalytic subunit-like [K02327; EC 2.7.7.7]
123096285: DNA polymerase delta catalytic subunit [K02327; EC 2.7.7.7]
123093569: DNA polymerase delta small subunit-like [K02328]
123098837: DNA polymerase delta small subunit [K02328]
123105753: DNA polymerase delta small subunit [K02328]
123047203: DNA polymerase I A, chloroplastic-like [K02335; EC 2.7.7.7]
123055005: DNA polymerase I A, chloroplastic-like [K02335; EC 2.7.7.7]
123147085: DNA polymerase I A, chloroplastic-like [K02335; EC 2.7.7.7]
123156588: DNA polymerase I A, chloroplastic-like [K02335; EC 2.7.7.7]
123190853: DNA polymerase I A, chloroplastic-like [K02335; EC 2.7.7.7]
123060609: protein IWS1 homolog A-like [K03504]
123069162: protein IWS1 homolog A-like isoform X1 [K03504]
123077688: protein IWS1 homolog A-like [K03504]
123050158: uncharacterized protein LOC123050158 isoform X1 [K03505]
123063507: uncharacterized protein LOC123063507 [K03505]
123104445: uncharacterized protein LOC123104445 [K03505]
123112740: DNA polymerase delta subunit 4-like [K03505]
123124400: DNA polymerase delta subunit 4-like [K03505]
123124715: DNA polymerase delta subunit 4-like [K03505]
123125017: DNA polymerase delta subunit 4-like [K03505]
123125191: uncharacterized protein LOC123125191 [K03505]
123126289: DNA polymerase delta subunit 4-like [K03505]
123140641: uncharacterized protein LOC123140641 [K03505]
123182664: uncharacterized protein LOC123182664 [K03505]
123148969: DNA polymerase lambda-like isoform X1 [K03512; EC 2.7.7.7, 4.2.99.-]
123156776: DNA polymerase lambda-like [K03512; EC 2.7.7.7, 4.2.99.-]
123164745: DNA polymerase lambda-like [K03512; EC 2.7.7.7, 4.2.99.-]
123148385: adenine DNA glycosylase-like [K03575; EC 3.2.2.31]
123161434: adenine DNA glycosylase-like [K03575; EC 3.2.2.31]
123169207: adenine DNA glycosylase-like [K03575; EC 3.2.2.31]
123047347: uracil-DNA glycosylase, mitochondrial-like [K03648; EC 3.2.2.27]
123055149: uracil-DNA glycosylase, mitochondrial-like [K03648; EC 3.2.2.27]
123190999: uracil-DNA glycosylase, mitochondrial-like isoform X1 [K03648; EC 3.2.2.27]
123128497: DNA-3-methyladenine glycosylase-like [K03652; EC 3.2.2.21]
123145627: DNA-3-methyladenine glycosylase-like [K03652; EC 3.2.2.21]
123060153: N-glycosylase/DNA lyase OGG1-like [K03660; EC 3.2.2.-, 4.2.99.18]
123068636: N-glycosylase/DNA lyase OGG1-like [K03660; EC 3.2.2.-, 4.2.99.18]
123077162: N-glycosylase/DNA lyase OGG1-like [K03660; EC 3.2.2.-, 4.2.99.18]
123058476: flap endonuclease 1-B-like [K04799; EC 3.1.-.-]
123065100: flap endonuclease 1-A-like [K04799; EC 3.1.-.-]
123065555: flap endonuclease 1-B-like [K04799; EC 3.1.-.-]
123087783: flap endonuclease 1-B-like [K04799; EC 3.1.-.-]
123114148: flap endonuclease 1-B-like [K04799; EC 3.1.-.-]
123123641: flap endonuclease 1-B-like isoform X1 [K04799; EC 3.1.-.-]
123142727: flap endonuclease 1-A [K04799; EC 3.1.-.-]
123182819: flap endonuclease 1-A-like [K04799; EC 3.1.-.-]
123045996: proliferating cell nuclear antigen [K04802]
123053869: proliferating cell nuclear antigen [K04802]
123056953: proliferating cell nuclear antigen-like [K04802]
123065556: proliferating cell nuclear antigen-like [K04802]
123093897: proliferating cell nuclear antigen-like [K04802]
123128871: proliferating cell nuclear antigen-like isoform X1 [K04802]
123139393: proliferating cell nuclear antigen-like [K04802]
123146016: proliferating cell nuclear antigen-like [K04802]
123189740: proliferating cell nuclear antigen [K04802]
123061976: polynucleotide 3'-phosphatase ZDP-like [K08073; EC 3.1.3.32, 2.7.1.78]
123070675: polynucleotide 3'-phosphatase ZDP-like isoform X1 [K08073; EC 3.1.3.32, 2.7.1.78]
123079089: polynucleotide 3'-phosphatase ZDP-like [K08073; EC 3.1.3.32, 2.7.1.78]
123043137: formamidopyrimidine-DNA glycosylase-like [K10563; EC 3.2.2.23, 4.2.99.18]
123051038: formamidopyrimidine-DNA glycosylase-like [K10563; EC 3.2.2.23, 4.2.99.18]
123149551: formamidopyrimidine-DNA glycosylase-like [K10563; EC 3.2.2.23, 4.2.99.18]
123159386: formamidopyrimidine-DNA glycosylase-like isoform X1 [K10563; EC 3.2.2.23, 4.2.99.18]
123167134: formamidopyrimidine-DNA glycosylase-like isoform X1 [K10563; EC 3.2.2.23, 4.2.99.18]
123186976: formamidopyrimidine-DNA glycosylase-like [K10563; EC 3.2.2.23, 4.2.99.18]
123047568: DNA ligase 1-like [K10747; EC 6.5.1.1, 6.5.1.6, 6.5.1.7]
123122620: DNA ligase 1-like [K10747; EC 6.5.1.1, 6.5.1.6, 6.5.1.7]
123181261: DNA ligase 1-like [K10747; EC 6.5.1.1, 6.5.1.6, 6.5.1.7]
123148292: replication factor C subunit 1-like [K10754]
123162978: replication factor C subunit 1-like [K10754]
123170123: replication factor C subunit 1-like [K10754]
123046277: replication factor C subunit 4 [K10755]
123054143: replication factor C subunit 4-like [K10755]
123102840: replication factor C subunit 2-like [K10755]
123111058: replication factor C subunit 2 [K10755]
123120069: replication factor C subunit 2-like [K10755]
123190036: replication factor C subunit 4 [K10755]
123041941: replication factor C subunit 3-like [K10756]
123054412: replication factor C subunit 3-like [K10756]
123086388: replication factor C subunit 3-like isoform X1 [K10756]
123100782: replication factor C subunit 3-like [K10756]
123105353: replication factor C subunit 5-like [K10756]
123108579: replication factor C subunit 3-like [K10756]
123113618: replication factor C subunit 5-like [K10756]
123123140: replication factor C subunit 5 [K10756]
123125816: replication factor C subunit 5-like [K10756]
123127401: replication factor C subunit 5-like [K10756]
123128495: replication factor C subunit 3-like [K10756]
123138373: replication factor C subunit 3 [K10756]
123145624: replication factor C subunit 3-like [K10756]
123181460: replication factor C subunit 5-like [K10756]
123191859: replication factor C subunit 3-like [K10756]
123086811: endonuclease III homolog 1, chloroplastic-like isoform X1 [K10773; EC 3.2.2.-, 4.2.99.18]
123091164: endonuclease III homolog 1, chloroplastic-like isoform X1 [K10773; EC 3.2.2.-, 4.2.99.18]
123096165: endonuclease III homolog 1, chloroplastic-like isoform X1 [K10773; EC 3.2.2.-, 4.2.99.18]
123152417: putative DNA glycosylase At3g47830 [K10773; EC 3.2.2.-, 4.2.99.18]
123161985: putative DNA glycosylase At3g47830 [K10773; EC 3.2.2.-, 4.2.99.18]
123169603: putative DNA glycosylase At3g47830 [K10773; EC 3.2.2.-, 4.2.99.18]
123062066: protein ADP-ribosyltransferase PARP3-like isoform X1 [K10798; EC 2.4.2.-]
123095873: protein ADP-ribosyltransferase PARP3-like isoform X1 [K10798; EC 2.4.2.-]
123129784: poly [ADP-ribose] polymerase 2-like [K10798, K28005; EC 2.4.2.-, 2.4.2.30]
123139367: poly [ADP-ribose] polymerase 2-like [K10798, K28005; EC 2.4.2.-, 2.4.2.30]
123148594: poly [ADP-ribose] polymerase 2-A-like [K10798, K28005; EC 2.4.2.-, 2.4.2.30]
123159695: poly [ADP-ribose] polymerase 2-A-like [K10798, K28005; EC 2.4.2.-, 2.4.2.30]
123166761: poly [ADP-ribose] polymerase 2-A-like [K10798, K28005; EC 2.4.2.-, 2.4.2.30]
123182574: protein ADP-ribosyltransferase PARP3-like isoform X1 [K10798; EC 2.4.2.-]
123087989: DNA-repair protein XRCC1-like [K10803]
123151422: DNA-repair protein XRCC1-like isoform X1 [K10803]
123166924: DNA-repair protein XRCC1-like isoform X1 [K10803]
123044642: tyrosyl-DNA phosphodiesterase 1-like [K10862; EC 3.1.4.-]
123052521: tyrosyl-DNA phosphodiesterase 1-like [K10862; EC 3.1.4.-]
123188400: tyrosyl-DNA phosphodiesterase 1-like isoform X1 [K10862; EC 3.1.4.-]
123085582: transcription factor bHLH140-like [K10863; EC 3.6.1.70, 3.6.1.71, 3.6.1.72]
123092448: transcription factor bHLH140-like [K10863; EC 3.6.1.70, 3.6.1.71, 3.6.1.72]
123097769: transcription factor bHLH140-like isoform X1 [K10863; EC 3.6.1.70, 3.6.1.71, 3.6.1.72]
123105286: poly [ADP-ribose] polymerase 1-like [K24070; EC 2.4.2.30]
123180018: poly [ADP-ribose] polymerase 1-like isoform X1 [K24070; EC 2.4.2.30]
123187381: poly [ADP-ribose] polymerase 1-like isoform X1 [K24070; EC 2.4.2.30]

Name of this pathway: Base excision repair - Triticum aestivum (bread wheat)
KEGG pathway taes03410
Class: Genetic Information Processing > Replication and repair
